Chorismate biosynthesis in endosymbiont of Tevnia jerichonana (vent Tica)

Class: Metabolic intermediate biosynthesis. Proteins placed by automatic annotation (unreviewed entries).

Sub-pathway: chorismate from D-erythrose 4-phosphate and phosphoenolpyruvate
Step 1 of 7: 3-deoxy-7-phosphoheptulonate synthase (EC 2.5.1.54). Genes: aroG (TevJSym_aj00720, G2FEX5)
  D-erythrose 4-phosphate + phosphoenolpyruvate + H2O = 7-phospho-2-dehydro-3-deoxy-D-arabino-heptonate + phosphate [RHEA:14717]
Step 2 of 7: 3-dehydroquinate synthase (EC 4.2.3.4). Genes: aroB (TevJSym_bb00200, G2FIB2)
  7-phospho-2-dehydro-3-deoxy-D-arabino-heptonate = 3-dehydroquinate + phosphate [RHEA:21968]
Step 3 of 7: 3-dehydroquinate dehydratase (EC 4.2.1.10). Genes: aroQ (TevJSym_cb00070, G2FJW1)
  3-dehydroquinate = 3-dehydroshikimate + H2O [RHEA:21096]
Step 4 of 7: shikimate dehydrogenase (NADP(+)) (EC 1.1.1.25). Genes: aroE (TevJSym_ak00430, G2FF32)
  shikimate + NADP(+) = 3-dehydroshikimate + NADPH + H(+) [RHEA:17737]
Step 5 of 7: shikimate kinase (EC 2.7.1.71). Genes: aroK (TevJSym_bb00190, G2FIB1)
  shikimate + ATP = 3-phosphoshikimate + ADP + H(+) [RHEA:13121]
Step 7 of 7: chorismate synthase (EC 4.2.3.5). Genes: aroC (TevJSym_ar00220, G2FGP4)
  5-O-(1-carboxyvinyl)-3-phosphoshikimate = chorismate + phosphate [RHEA:21020]
